Inorganic Ion Transport and Metabolism in Ochrovirga pacifica S85
Subsystem of EMBL GEMs Ochrovirga pacifica S85, a genome-scale metabolic model of Ochrovirga pacifica S85. It holds 29 reactions and 13 genes.
The model file names no subsystems; reactions are grouped by the subsystem or pathway that their identifiers have in BiGG, VMH, KEGG or MetaCyc, so a group may be only a fragment of its pathway.

- Arsenate + 2 Reduced glutathione -> Arsenite + Oxidized glutathione + H2O in the cytosol. Arsenate reductase (EC 1.20.4.1), encoded by WP_010135301.1.
- Calcium [cytosol] + Sodium [periplasm] <-> Sodium [cytosol] + Calcium [periplasm]. Calcium / sodium antiporter (1:1), encoded by WP_010134700.1.
- Cadmium [periplasm] -> Cadmium [cytosol]. Cadmium (+2) transport in via permease (no H+), no gene assigned.
- H+ [cytosol] + 2 Chloride [periplasm] -> 2 Chloride [cytosol] + H+ [periplasm]. Chloride transport out via proton antiport (2:1) (periplasm), encoded by WP_010134333.1.
- Co2+ [periplasm] -> Co2+ [cytosol]. Cobalt transport in via permease (no H+), no gene assigned.
- 4 Cu+ + 4 H+ + O2 -> 4 Cu2+ + 2 H2O in the periplasm. Cuprous Oxidase (Cu+1) (EC 1.16.3), encoded by WP_010136796.1.
- Cu2+ [periplasm] -> Cu2+ [cytosol]. Copper transport in via permease (no H+), no gene assigned.
- ATP [cytosol] + H2O [cytosol] + Fe2+ [periplasm] -> ADP [cytosol] + Fe2+ [cytosol] + H+ [cytosol] + Phosphate [cytosol]. Iron (II) transport via ABC system (periplasm), encoded by WP_010135123.1.
- ATP [cytosol] + H2O [cytosol] + Fe(III)hydroxamate [periplasm] -> ADP [cytosol] + Fe(III)hydroxamate [cytosol] + H+ [cytosol] + Phosphate [cytosol]. Ferric-dicitrate transport via ABC system (periplasm), no gene assigned.
- 2 Fe(III)hydroxamate + Reduced riboflavin -> 2 Fe2+ + 2 Fe(III)hydoxamate, unloaded + 2 H+ + Riboflavin in the cytosol. Fe(III)hydroxamate reductase, no gene assigned.
- Fe(III)hydoxamate, unloaded [cytosol] + H+ [periplasm] -> H+ [cytosol] + Fe(III)hydoxamate, unloaded [periplasm]. Fe(III)hydroxamate unloaded secretion, no gene assigned.
- Fe(III)hydoxamate, unloaded [periplasm] + H+ [periplasm] -> H+ [cytosol] + Fe(III)hydoxamate, unloaded [extracellular space]. Fe(III)hydroxamate unloaded secretion (extracellular), no gene assigned.
- Enterochelin [periplasm] + H+ [periplasm] -> H+ [cytosol] + Enterochelin [extracellular space]. Enterochelin transport (secretion periplasm), no gene assigned.
- 4 Fe2+ + 4 H+ + O2 -> 4 Fe3+ + 2 H2O in the periplasm. Ferroxidase (EC 1.16.3.1), encoded by WP_010136796.1.
- 2 Sodium [cytosol] + 3 H+ [periplasm] -> 3 H+ [cytosol] + 2 Sodium [periplasm]. Sodium proton antiporter (H:NA is 1.5) (periplasm), encoded by WP_010136890.1.
- Sodium [cytosol] + 2 H+ [periplasm] -> 2 H+ [cytosol] + Sodium [periplasm]. Sodium proton antiporter (H:NA is 2) (periplasm), encoded by WP_010134315.1.
- Sodium [cytosol] + H+ [periplasm] -> H+ [cytosol] + Sodium [periplasm]. Sodium transport out via proton antiport (cytoplasm to periplasm), encoded by WP_010134151.1 or WP_010134974.1.
- Ammonium [periplasm] <-> Ammonium [cytosol]. Ammonia reversible transport (periplasm), spontaneous (no gene).
- Nickel [cytosol] + H+ [periplasm] -> H+ [cytosol] + Nickel [periplasm]. Nickle (Ni+2) transport out via proton antiport (periplasm), no gene assigned.
- O2 [periplasm] <-> O2 [cytosol]. O2 transport via diffusion (periplasm), spontaneous (no gene).
- H+ [periplasm] + Salmochelin-S2-Fe-III [extracellular space] -> H+ [cytosol] + Salmochelin-S2-Fe-III [periplasm]. Salmochelin s2 Fe III import, encoded by WP_010135861.1 or WP_010136928.1.
- ATP [cytosol] + H2O [cytosol] + Salmochelin-S2-Fe-III [periplasm] -> ADP [cytosol] + H+ [cytosol] + Phosphate [cytosol] + Salmochelin-S2-Fe-III [cytosol]. Salmochelin s2 Fe III transport via ABC system periplasm, no gene assigned.
- Reduced riboflavin + 2 Salmochelin-S2-Fe-III -> 2 Fe2+ + 2 H+ + Riboflavin + 2 Salmochelin-S2 in the cytosol. Salmochelin s2 Fe III reduction and offloading, no gene assigned.
- H2O + Salmochelin-S2 -> Salmochelin-S1 + Salmochelin-SX in the cytosol. Salmochelin s2 hydrolase, no gene assigned.
- H2O + Salmochelin-S1 -> 2,3-dihydroxybenzoylserine + Salmochelin-SX in the cytosol. Salmochelin s1 hydrolase, no gene assigned.
- H+ [periplasm] + Sulfate [periplasm] -> H+ [cytosol] + Sulfate [cytosol]. Sulfate transport in via proton symport (periplasm to cytoplasm), no gene assigned.
- ATP [cytosol] + H2O [cytosol] + Zinc [cytosol] -> ADP [cytosol] + H+ [cytosol] + Phosphate [cytosol] + Zinc [periplasm]. Zinc (Zn+2) ABC transporter, efflux (periplasm) (EC 3.6.3.5), encoded by WP_010136792.1.
- H+ [periplasm] + Potassium [periplasm] -> H+ [cytosol] + Potassium [cytosol]. Potassium transport in via proton symport (periplasm), encoded by WP_010136942.1.
- Potassium [cytosol] + H+ [periplasm] -> H+ [cytosol] + Potassium [periplasm]. Potassium transport out via proton antiport (periplasm), encoded by WP_010134151.1.

Genes: WP_010135301.1, WP_010134700.1, WP_010134333.1, WP_010136796.1, WP_010135123.1, WP_010136942.1, WP_010134151.1, WP_010136890.1, WP_010134315.1, WP_010134974.1, WP_010135861.1, WP_010136928.1, WP_010136792.1